One subsystem of EMBL GEMs Paludisphaera borealis PX4, a genome-scale metabolic model of Paludisphaera borealis PX4: 3 reactions and 3 genes.
The model file names no subsystems; reactions are grouped by the subsystem or pathway that their identifiers have in BiGG, VMH, KEGG or MetaCyc, so a group may be only a fragment of its pathway.

- FMN + H2O -> Phosphate + Riboflavin in the cytosol. ACP1 FMN (EC 3.1.3.2), encoded by WP_076347434.1.
- GTP + 3 H2O -> Formate + 2 H+ + Diphosphate + 2 5 Diamino 6 hydroxy 4 5 phosphoribosylamino pyrimidine in the cytosol. GTP cyclohydrolase II, encoded by WP_076348242.1.
- H+ + H2O + 2 5 Diamino 6 hydroxy 4 5 phosphoribosylamino pyrimidine -> 5-Amino-6-(5'-phosphoribosylamino)uracil + Ammonium in the cytosol. Diaminohydroxyphosphoribosylaminopyrimidine deaminase, encoded by WP_076343836.1.

Genes: WP_076347434.1, WP_076343836.1, WP_076348242.1

Subsystem: Riboflavin metabolism